# Amino sugar and nucleotide sugar metabolism - Campylobacter gracilis
KEGG pathway cgra00520
Organism: Campylobacter gracilis (Prokaryotes > Bacteria > Campylobacterota > Campylobacter)
Genes are placed on KEGG's reference pathway by orthology. The organism may not use every step.
Class: Metabolism > Glycan biosynthesis and metabolism

## UDP-MurNAc biosynthesis, Fru-6P => UDP-MurNAc (module M00995, complete in this genome)
1. D-Fructose 6-phosphate => D-Glucosamine 6-phosphate. L-Glutamine + D-Fructose 6-phosphate <=> L-Glutamate + D-Glucosamine 6-phosphate (R00768, EC 2.6.1.16). Catalysed by glutamine---fructose-6-phosphate transaminase (isomerizing): glmS (CGRAC_1020).
2. D-Glucosamine 6-phosphate <=> alpha-D-Glucosamine 1-phosphate. alpha-D-Glucosamine 1-phosphate <=> D-Glucosamine 6-phosphate (R02060, EC 5.4.2.10). Catalysed by phosphoglucosamine mutase: glmM (CGRAC_2182).
3. alpha-D-Glucosamine 1-phosphate => N-Acetyl-alpha-D-glucosamine 1-phosphate. Acetyl-CoA + alpha-D-Glucosamine 1-phosphate <=> CoA + N-Acetyl-alpha-D-glucosamine 1-phosphate (R05332, EC 2.3.1.157). Catalysed by bifunctional UDP-N-acetylglucosamine pyrophosphorylase / glucosamine-1-phosphate N-acetyltransferase: glmU (CGRAC_1432).
4. N-Acetyl-alpha-D-glucosamine 1-phosphate => UDP-N-acetyl-alpha-D-glucosamine. UTP + N-Acetyl-alpha-D-glucosamine 1-phosphate <=> Diphosphate + UDP-N-acetyl-alpha-D-glucosamine (R00416, EC 2.7.7.23). Catalysed by bifunctional UDP-N-acetylglucosamine pyrophosphorylase / glucosamine-1-phosphate N-acetyltransferase: glmU.
5. UDP-N-acetyl-alpha-D-glucosamine => UDP-N-acetyl-3-(1-carboxyvinyl)-D-glucosamine. Phosphoenolpyruvate + UDP-N-acetyl-alpha-D-glucosamine <=> UDP-N-acetyl-3-(1-carboxyvinyl)-D-glucosamine + Orthophosphate (R00660, EC 2.5.1.7). Catalysed by UDP-N-acetylglucosamine 1-carboxyvinyltransferase: murA (CGRAC_1119).
6. UDP-N-acetyl-3-(1-carboxyvinyl)-D-glucosamine => UDP-N-acetylmuramate. UDP-N-acetylmuramate + NAD+ <=> UDP-N-acetyl-3-(1-carboxyvinyl)-D-glucosamine + NADH + H+ (R03191, EC 1.3.1.98). Catalysed by UDP-N-acetylmuramate dehydrogenase: murB (CGRAC_0088). Alternatively: UDP-N-acetylmuramate + NADP+ <=> UDP-N-acetyl-3-(1-carboxyvinyl)-D-glucosamine + NADPH + H+ (R03192, EC 1.3.1.98). Catalysed by UDP-N-acetylmuramate dehydrogenase: murB.

## UDP-Glc biosynthesis, Glc => UDP-Glc (module M00549, partly present)
1. alpha-D-Glucose => alpha-D-Glucose 6-phosphate. Reaction R01786 or R02189. No gene is listed for this step.
2. alpha-D-Glucose 6-phosphate <=> D-Glucose 1-phosphate. D-Glucose 1-phosphate <=> alpha-D-Glucose 6-phosphate (R00959, EC 5.4.2.2). Catalysed by phosphomannomutase / phosphoglucomutase: CGRAC_1640.
3. D-Glucose 1-phosphate <=> UDP-glucose. UTP + D-Glucose 1-phosphate <=> Diphosphate + UDP-glucose (R00289, EC 2.7.7.9). Catalysed by UTP--glucose-1-phosphate uridylyltransferase: galU (CGRAC_0570).

## GDP-Man biosynthesis, Man => GDP-Man (module M01015, partly present)
1. D-Mannose => D-Mannose 6-phosphate. Reaction R01326. No gene is listed for this step.
2. D-Mannose 6-phosphate <=> D-Mannose 1-phosphate (R01818, EC 5.4.2.8). Catalysed by phosphomannomutase / phosphoglucomutase: CGRAC_1640.
3. D-Mannose 1-phosphate <=> GDP-mannose. GTP + D-Mannose 1-phosphate <=> Diphosphate + GDP-mannose (R00885, EC 2.7.7.13). Catalysed by mannose-1-phosphate guanylyltransferase: CGRAC_0745.

## Further reactions
* UDP-glucose <=> UDP-alpha-D-galactose (R00291, EC 5.1.3.2). Catalysed by UDP-glucose 4-epimerase: gne (CGRAC_1498).
* UDP-N-acetyl-alpha-D-glucosamine <=> UDP-N-acetyl-D-mannosamine (R00420, EC 5.1.3.14). Catalysed by UDP-N-acetylglucosamine 2-epimerase (non-hydrolysing): CGRAC_0729.
* alpha-D-Glucose 6-phosphate <=> beta-D-Fructose 6-phosphate (R02740, EC 5.3.1.9). Catalysed by glucose-6-phosphate isomerase: pgi (CGRAC_0571).
* alpha-D-Glucose 6-phosphate <=> D-Fructose 6-phosphate (R13199, EC 5.3.1.9). Catalysed by glucose-6-phosphate isomerase: pgi.
* D-Glucose 1-phosphate <=> CDP-glucose. CTP + D-Glucose 1-phosphate <=> Diphosphate + CDP-glucose (R00956, EC 2.7.7.33). Catalysed by glucose-1-phosphate cytidylyltransferase: CGRAC_1925.

## Modules complete in this genome
* UDP-GlcNAc biosynthesis, prokaryotes, Fru-6P => UDP-GlcNAc (M00909)
* UDP-MurNAc biosynthesis, Fru-6P => UDP-MurNAc (M00995)
